Protoporphyrin-IX biosynthesis in Vigna angularis var. angularis

Class: Porphyrin-containing compound metabolism. Proteins placed by automatic annotation (unreviewed entries).

Sub-pathway: 5-aminolevulinate from L-glutamyl-tRNA(Glu)
Step 1 of 2: glutamyl-tRNA reductase (EC 1.2.1.70). Genes: Vigan.01G142100 (VIGAN_01142100, A0A0S3QZY5), Vigan.02G107900 (VIGAN_02107900, A0A0S3RCI2), Vigan.03G141900 (VIGAN_03141900, A0A0S3RM40)
  (S)-4-amino-5-oxopentanoate + tRNA(Glu) + NADP(+) = L-glutamyl-tRNA(Glu) + NADPH + H(+) [RHEA:12344]
Step 2 of 2: glutamate-1-semialdehyde 2,1-aminomutase (EC 5.4.3.8). Genes: Vigan.02G002600 (VIGAN_02002600, A0A0S3R9W7)
  (S)-4-amino-5-oxopentanoate = 5-aminolevulinate [RHEA:14265]

Sub-pathway: coproporphyrinogen-III from 5-aminolevulinate
Step 1 of 4: porphobilinogen synthase (EC 4.2.1.24). Genes: Vigan.02G137400 (VIGAN_02137400, A0A0S3RDL1)
  2 5-aminolevulinate = porphobilinogen + 2 H2O + H(+) [RHEA:24064]
Step 3 of 4: uroporphyrinogen-III synthase (EC 4.2.1.75). Genes: Vigan.02G042300 (VIGAN_02042300, A0A0S3RBE8)
  hydroxymethylbilane = uroporphyrinogen III + H2O [RHEA:18965]
Step 4 of 4: uroporphyrinogen decarboxylase (EC 4.1.1.37). Genes: Vigan.04G414800 (VIGAN_04414800, A0A0S3S0X6), Vigan.07G147300 (VIGAN_07147300, A0A0S3SIJ0)
  uroporphyrinogen III + 4 H(+) = coproporphyrinogen III + 4 CO2 [RHEA:19865]

Sub-pathway: protoporphyrinogen-IX from coproporphyrinogen-III (O2 route)
Step 1 of 1: coproporphyrinogen oxidase (EC 1.3.3.3). Genes: Vigan.03G005500 (VIGAN_03005500, A0A0S3RIY3)
  coproporphyrinogen III + O2 + 2 H(+) = protoporphyrinogen IX + 2 CO2 + 2 H2O [RHEA:18257]

Sub-pathway: protoporphyrin-IX from protoporphyrinogen-IX
Step 1 of 1: protoporphyrinogen oxidase (EC 1.3.3.4). Genes: Vigan.04G228900 (VIGAN_04228900, A0A0S3RW65), Vigan.08G189100 (VIGAN_08189100, A0A0S3SQV5)
  protoporphyrinogen IX + 3 O2 = protoporphyrin IX + 3 H2O2 [RHEA:25576]

Not placed at a step:
Other members. Genes: Vigan.02G280900 (VIGAN_02280900, A0A0S3RGU3), Vigan.06G083900 (VIGAN_06083900, A0A0S3SAB7), Vigan.10G228500 (VIGAN_10228500, A0A0S3T762)
